Zymosterol biosynthesis in Bos indicus

Class: Steroid biosynthesis. Proteins placed by automatic annotation (unreviewed entries).

Sub-pathway: zymosterol from lanosterol
Step 5 of 6: 3beta-hydroxysteroid 3-dehydrogenase (EC 1.1.1.270); 3beta-(or 20alpha)-hydroxysteroid dehydrogenase (EC 1.1.1.210); 17beta-estradiol 17-dehydrogenase (EC 1.1.1.62). Genes: HSD17B7 (A0A6P5DZU9)
  a 3beta-hydroxysteroid + NADP(+) = a 3-oxosteroid + NADPH + H(+) [RHEA:34787]
  3-dehydro-4alpha-methylzymosterol + NADPH + H(+) = 4alpha-methylzymosterol + NADP(+) [RHEA:36379]
  5alpha-androstane-3beta,17beta-diol + NADP(+) = 17beta-hydroxy-5alpha-androstan-3-one + NADPH + H(+) [RHEA:16297]
  4alpha-methyl-5alpha-cholest-7-en-3beta-ol + NADP(+) = 4alpha-methyl-5alpha-cholest-7-en-3-one + NADPH + H(+) [RHEA:18409]
  4alpha-methyl-5alpha-cholest-8-en-3-one + NADPH + H(+) = 4alpha-methyl-5alpha-cholest-8-en-3beta-ol + NADP(+) [RHEA:46832]
  17beta-estradiol + NADP(+) = estrone + NADPH + H(+) [RHEA:24616]
  5alpha-cholest-8-en-3-one + NADPH + H(+) = 5alpha-cholest-8-en-3beta-ol + NADP(+) [RHEA:46852]
  zymosterone + NADPH + H(+) = zymosterol + NADP(+) [RHEA:33459]
